EMBL GEMs Sunxiuqinia dokdonensis DH1: Glycolysis / Gluconeogenesis
Organism: Sunxiuqinia dokdonensis DH1
17 reactions and 26 genes.
The model file names no subsystems; reactions are grouped by the subsystem or pathway that their identifiers have in BiGG, VMH, KEGG or MetaCyc, so a group may be only a fragment of its pathway.

- D-Glycerate 2-phosphate <=> H2O + Phosphoenolpyruvate in the cytosol. Enolase (EC 4.2.1.11), encoded by WP_053187868.1.
- ADP + H+ + Phosphoenolpyruvate => ATP + Pyruvate in the cytosol. Pyruvate kinase (EC 2.7.1.40), encoded by WP_053181684.1 or WP_053181726.1 or WP_053184478.1.
- NAD+ + Dihydrolipolprotein => H+ + NADH + Lipoylprotein in the cytosol. Glycine-cleavage complex (EC 1.8.1.4), encoded by WP_053180374.1.
- D-Glycerate 2-phosphate <=> 3-Phospho-D-glycerate in the cytosol. Phosphoglycerate mutase (EC 5.4.2.12), encoded by WP_053180350.1 or WP_053182573.1 or WP_053184596.1 or WP_053188474.1.
- 3-Phospho-D-glycerate + ATP <=> 3-Phospho-D-glyceroyl phosphate + ADP in the cytosol. Phosphoglycerate kinase (EC 2.7.2.3), encoded by WP_053180188.1.
- Glyceraldehyde 3-phosphate + NAD+ + Phosphate <=> 3-Phospho-D-glyceroyl phosphate + H+ + NADH in the cytosol. Glyceraldehyde-3-phosphate dehydrogenase (EC 1.2.1.59), encoded by WP_053185897.1 or WP_053187738.1.
- D-Fructose 6-phosphate <=> Dihydroxyacetone + Glyceraldehyde 3-phosphate in the cytosol. Fructose 6-phosphate aldolase (EC 4.1.2), no gene assigned.
- D-Fructose 1,6-bisphosphate <=> Dihydroxyacetone phosphate + Glyceraldehyde 3-phosphate in the cytosol. Fructose-bisphosphate aldolase (EC 4.1.2.13), encoded by WP_053179572.1 or WP_053185766.1 or WP_053185828.1.
- Dihydroxyacetone phosphate <=> Glyceraldehyde 3-phosphate in the cytosol. Triose-phosphate isomerase (EC 5.3.1.1), encoded by WP_053180188.1 or WP_053182624.1.
- D-Glucose 6-phosphate + H2O => D-Glucose + Phosphate in the cytosol. Glucose-6-phosphate phosphatase (EC 3.1.3.9), encoded by WP_053181002.1.
- ATP + D-Glucose => ADP + D-Glucose 6-phosphate + H+ in the cytosol. Hexokinase (D-glucose:ATP) (EC 2.7.1.2), encoded by WP_053181169.1 or WP_053183978.1 or WP_053186787.1.
- D-Glucose 6-phosphate <=> D-Fructose 6-phosphate in the cytosol. Glucose-6-phosphate isomerase (EC 5.3.1.9), encoded by WP_053179497.1.
- ATP + D-Fructose 6-phosphate => ADP + D-Fructose 1,6-bisphosphate + H+ in the cytosol. Phosphofructokinase (EC 2.7.1.11), encoded by WP_053188054.1.
- D-Fructose 6-phosphate + Diphosphate => D-Fructose 1,6-bisphosphate + H+ + Phosphate in the cytosol. Phosphofructokinase (ppi-dependent (EC 2.7.1.90), encoded by WP_053180924.1.
- Glycogen + Phosphate => D-Glucose 1-phosphate in the cytosol. Glycogen phosphorylase, encoded by WP_053184189.1 or WP_053184192.1.
- ATP + D-Glucose 1-phosphate + H+ => ADPglucose + Diphosphate in the cytosol. Glucose-1-phosphate adenylyltransferase (EC 2.7.7.27), no gene assigned.
- ADPglucose => ADP + Glycogen + H+ in the cytosol. Glycogen synthase (ADPGlc) (EC 2.4.1.21), encoded by WP_053186930.1.

Genes: WP_053187868.1, WP_053179572.1, WP_053185766.1, WP_053185828.1, WP_053181002.1, WP_053185897.1, WP_053187738.1, WP_053180374.1, WP_053184189.1, WP_053184192.1, WP_053186930.1, WP_053181169.1, WP_053183978.1, WP_053186787.1, WP_053188054.1, WP_053180924.1, WP_053179497.1, WP_053180188.1, WP_053180350.1, WP_053182573.1, WP_053184596.1, WP_053188474.1, WP_053181684.1, WP_053181726.1, WP_053184478.1, WP_053182624.1